N-acetylmuramate degradation in Vibrio nereis

Class: Amino-sugar metabolism. Proteins placed by automatic annotation (unreviewed entries).

Member: N-acetylmuramic acid 6-phosphate etherase (EC 4.2.1.126). Genes: murQ (AKJ17_01945, A0A0M0HTN9)
  N-acetyl-D-muramate 6-phosphate + H2O = N-acetyl-D-glucosamine 6-phosphate + (R)-lactate [RHEA:26410]
